GMP biosynthesis in Jannaschia seosinensis

Class: Purine metabolism. Proteins placed by automatic annotation (unreviewed entries).

Sub-pathway: GMP from XMP (L-Gln route)
Step 1 of 1: GMP synthase (glutamine-hydrolyzing) (EC 6.3.5.2). Genes: guaA_2 (JSE7799_00530, A0A0M7B668)
  XMP + L-glutamine + ATP + H2O = GMP + L-glutamate + AMP + diphosphate + 2 H(+) [RHEA:11680]
